# Valine, leucine and isoleucine biosynthesis - Marivita sp. tig00000067
KEGG pathway matg00290
Organism: Marivita sp. tig00000067 (Prokaryotes > Bacteria > Alphaproteobacteria > Marivita)
Genes are placed on KEGG's reference pathway by orthology. The organism may not use every step.
Class: Metabolism > Amino acid metabolism

Valine/isoleucine biosynthesis, pyruvate => valine / 2-oxobutanoate => isoleucine (module M00019, complete in this genome):
1) Pyruvate => (S)-2-Acetolactate. (S)-2-Acetolactate + CO2 <=> 2 Pyruvate (R00226, EC 2.2.1.6). Catalysed by acetolactate synthase I/II/III large subunit: ACMVPR_03220, ACMVPR_03555, ACMVPR_04820, ACMVPR_13600, ACMVPR_15330; acetolactate synthase I/III small subunit: ilvN (ACMVPR_04815).
2) (S)-2-Acetolactate <=> 3-Hydroxy-3-methyl-2-oxobutanoic acid (R05071, EC 1.1.1.86). Catalysed by ketol-acid reductoisomerase: ilvC (ACMVPR_02390).
3) 3-Hydroxy-3-methyl-2-oxobutanoic acid <=> (R)-2,3-Dihydroxy-3-methylbutanoate. (R)-2,3-Dihydroxy-3-methylbutanoate + NADP+ <=> 3-Hydroxy-3-methyl-2-oxobutanoic acid + NADPH + H+ (R04440, EC 1.1.1.86). Catalysed by ketol-acid reductoisomerase: ilvC.
* Alternative to steps 2-3: (S)-2-Acetolactate => (R)-2,3-Dihydroxy-3-methylbutanoate. (R)-2,3-Dihydroxy-3-methylbutanoate + NADP+ <=> (S)-2-Acetolactate + NADPH + H+ (R04439, EC 1.1.1.86). Catalysed by ketol-acid reductoisomerase: ilvC.
4) (R)-2,3-Dihydroxy-3-methylbutanoate => 3-Methyl-2-oxobutanoic acid. (R)-2,3-Dihydroxy-3-methylbutanoate <=> 3-Methyl-2-oxobutanoic acid + H2O (R04441, EC 4.2.1.9). Catalysed by dihydroxy-acid dehydratase: ilvD (ACMVPR_19735).
5) 3-Methyl-2-oxobutanoic acid => L-Valine. L-Valine + 2-Oxoglutarate <=> 3-Methyl-2-oxobutanoic acid + L-Glutamate (R01214, EC 2.6.1.42). Catalysed by branched-chain amino acid aminotransferase: ACMVPR_09815, ACMVPR_12565, ACMVPR_14090, ACMVPR_14540.
6) New starting compound: 2-Oxobutanoate => (S)-2-Aceto-2-hydroxybutanoate. Pyruvate + 2-Oxobutanoate <=> (S)-2-Aceto-2-hydroxybutanoate + CO2 (R08648, EC 2.2.1.6). Catalysed by acetolactate synthase I/II/III large subunit: ACMVPR_03220, ACMVPR_03555, ACMVPR_04820, ACMVPR_13600, ACMVPR_15330; acetolactate synthase I/III small subunit: ilvN.
7) (S)-2-Aceto-2-hydroxybutanoate <=> (R)-3-Hydroxy-3-methyl-2-oxopentanoate (R05069, EC 1.1.1.86). Catalysed by ketol-acid reductoisomerase: ilvC.
8) (R)-3-Hydroxy-3-methyl-2-oxopentanoate <=> (R)-2,3-Dihydroxy-3-methylpentanoate. (R)-2,3-Dihydroxy-3-methylpentanoate + NADP+ <=> (R)-3-Hydroxy-3-methyl-2-oxopentanoate + NADPH + H+ (R05068, EC 1.1.1.86). Catalysed by ketol-acid reductoisomerase: ilvC.
9) (R)-2,3-Dihydroxy-3-methylpentanoate => (S)-3-Methyl-2-oxopentanoic acid. (R)-2,3-Dihydroxy-3-methylpentanoate <=> (S)-3-Methyl-2-oxopentanoic acid + H2O (R05070, EC 4.2.1.9). Catalysed by dihydroxy-acid dehydratase: ilvD.
10) (S)-3-Methyl-2-oxopentanoic acid => L-Isoleucine. L-Isoleucine + 2-Oxoglutarate <=> (S)-3-Methyl-2-oxopentanoic acid + L-Glutamate (R02199, EC 2.6.1.42). Catalysed by branched-chain amino acid aminotransferase: ACMVPR_09815, ACMVPR_12565, ACMVPR_14090, ACMVPR_14540.

Leucine biosynthesis, 2-oxoisovalerate => 2-oxoisocaproate (module M00432, complete in this genome):
1) 3-Methyl-2-oxobutanoic acid + Acetyl-CoA => alpha-Isopropylmalate. alpha-Isopropylmalate + CoA <=> Acetyl-CoA + 3-Methyl-2-oxobutanoic acid + H2O (R01213, EC 2.3.3.13). Catalysed by 2-isopropylmalate synthase: ACMVPR_13455.
2) alpha-Isopropylmalate <=> (2R,3S)-3-Isopropylmalate. alpha-Isopropylmalate <=> 2-Isopropylmaleate + H2O (R03968, EC 4.2.1.33). Catalysed by 3-isopropylmalate/(R)-2-methylmalate dehydratase large subunit: leuC (ACMVPR_16965), leuC (ACMVPR_21130); 3-isopropylmalate/(R)-2-methylmalate dehydratase small subunit: leuD (ACMVPR_16960), leuD (ACMVPR_21135). Then: (2R,3S)-3-Isopropylmalate <=> 2-Isopropylmaleate + H2O (R04001, EC 4.2.1.33). Catalysed by 3-isopropylmalate/(R)-2-methylmalate dehydratase large subunit: leuC; 3-isopropylmalate/(R)-2-methylmalate dehydratase small subunit: leuD.
3) (2R,3S)-3-Isopropylmalate => 4-Methyl-2-oxopentanoate. (2R,3S)-3-Isopropylmalate + NAD+ <=> (2S)-2-Isopropyl-3-oxosuccinate + NADH + H+ (R04426, EC 1.1.1.85). Catalysed by 3-isopropylmalate dehydrogenase: leuB (ACMVPR_16940). Then: 4-Methyl-2-oxopentanoate + CO2 <=> (2S)-2-Isopropyl-3-oxosuccinate (R01652). Non-enzymatic.

Isoleucine biosynthesis, pyruvate => 2-oxobutanoate (module M00535, partly present):
1) Pyruvate => (R)-2-Methylmalate. Reaction R07399. No gene is listed for this step.
2) (R)-2-Methylmalate => 2-Methylmaleate. (R)-2-Methylmalate <=> 2-Methylmaleate + H2O (R03896, EC 4.2.1.35). Catalysed by 3-isopropylmalate/(R)-2-methylmalate dehydratase large subunit: leuC; 3-isopropylmalate/(R)-2-methylmalate dehydratase small subunit: leuD.
3) 2-Methylmaleate => D-erythro-3-Methylmalate. 2-Methylmaleate + H2O <=> D-erythro-3-Methylmalate (R03898, EC 4.2.1.35). Catalysed by 3-isopropylmalate/(R)-2-methylmalate dehydratase large subunit: leuC; 3-isopropylmalate/(R)-2-methylmalate dehydratase small subunit: leuD.
4) D-erythro-3-Methylmalate => 2-Oxobutanoate. 2-Oxobutanoate + CO2 + NADH + H+ <=> D-erythro-3-Methylmalate + NAD+ (R00994, EC 1.1.1.85). Catalysed by 3-isopropylmalate dehydrogenase: leuB.

Further reactions:
* L-Threonine => 2-Oxobutanoate. L-Threonine <=> 2-Oxobutanoate + Ammonia (R00996, EC 4.3.1.19). Catalysed by threonine dehydratase: ACMVPR_12255, ilvA (ACMVPR_17435).
* L-Leucine <=> 4-Methyl-2-oxopentanoate. L-Leucine + 2-Oxoglutarate <=> 4-Methyl-2-oxopentanoate + L-Glutamate (R01090, EC 2.6.1.42). Catalysed by branched-chain amino acid aminotransferase: ACMVPR_09815, ACMVPR_12565, ACMVPR_14090, ACMVPR_14540.

Modules complete in this genome:
* Valine/isoleucine biosynthesis, pyruvate => valine / 2-oxobutanoate => isoleucine (M00019)
* Isoleucine biosynthesis, threonine => 2-oxobutanoate => isoleucine (M00570)
* Leucine biosynthesis, 2-oxoisovalerate => 2-oxoisocaproate (M00432)
